D-glycero-D-manno-heptose 7-phosphate biosynthesis in Granulicella arctica

Class: Carbohydrate biosynthesis. Proteins placed by automatic annotation (unreviewed entries).

Sub-pathway: D-glycero-alpha-D-manno-heptose 7-phosphate and D-glycero-beta-D-manno-heptose 7-phosphate from sedoheptulose 7-phosphate
Step 1 of 1: D-sedoheptulose-7-phosphate isomerase (EC 5.3.1.28). Genes: gmhA (HDF17_003280, A0A7Y9PJB5)
  2 D-sedoheptulose 7-phosphate = D-glycero-alpha-D-manno-heptose 7-phosphate + D-glycero-beta-D-manno-heptose 7-phosphate [RHEA:27489]
